A KEGG organism pathway
Organism: Acinetobacter wuhouensis (Prokaryotes > Bacteria > other Gammaproteobacteria > Acinetobacter)
Genes are placed on KEGG's reference pathway by orthology. The organism may not use every step.

[Reaction sequence 1]
Step 1: L-Serine <=> O-Acetyl-L-serine. L-Serine + Acetyl-CoA <=> O-Acetyl-L-serine + CoA (R00586, EC 2.3.1.30). Catalysed by serine O-acetyltransferase: BEN71_08395, cysE (BEN71_12510).
Step 2: O-Acetyl-L-serine + Hydrogen sulfide => L-Cysteine. O-Acetyl-L-serine + Hydrogen sulfide <=> L-Cysteine + Acetate (R00897, EC 2.5.1.47). Catalysed by cysteine synthase: cysK (BEN71_10670).

[Reaction sequence 2 (genes listed for only part of it)]
Step 1: L-Aspartate => 4-Phospho-L-aspartate. ATP + L-Aspartate <=> ADP + 4-Phospho-L-aspartate (R00480, EC 2.7.2.4). Catalysed by aspartate kinase: BEN71_08280.
Step 2: 4-Phospho-L-aspartate => L-Aspartate 4-semialdehyde. L-Aspartate 4-semialdehyde + Orthophosphate + NADP+ <=> 4-Phospho-L-aspartate + NADPH + H+ (R02291, EC 1.2.1.11). Catalysed by aspartate-semialdehyde dehydrogenase: asd (BEN71_02940).
Step 3: L-Aspartate 4-semialdehyde <=> L-Homoserine. L-Homoserine + NAD+ <=> L-Aspartate 4-semialdehyde + NADH + H+ (R01773, EC 1.1.1.3). Catalysed by homoserine dehydrogenase: BEN71_01995. Alternatively: L-Homoserine + NADP+ <=> L-Aspartate 4-semialdehyde + NADPH + H+ (R01775, EC 1.1.1.3). Catalysed by homoserine dehydrogenase: BEN71_01995.
Step 4: L-Homoserine <=> O-Succinyl-L-homoserine. Succinyl-CoA + L-Homoserine <=> CoA + O-Succinyl-L-homoserine (R01777, EC 2.3.1.46). Catalysed by homoserine O-acetyltransferase/O-succinyltransferase: BEN71_03420.
Step 5: O-Succinyl-L-homoserine => L-Cystathionine. Reaction R03260. No gene is listed for this step.
Step 6: From the product of step 3: L-Homoserine => O-Phospho-L-homoserine. Reaction R01771. No gene is listed for this step.
Step 7: O-Phospho-L-homoserine => L-Cystathionine. Reaction R13363. No gene is listed for this step.
Step 8: L-Cystathionine => L-Homocysteine. L-Cystathionine + H2O <=> L-Homocysteine + Ammonia + Pyruvate (R01286, EC 4.4.1.13). Catalysed by cysteine-S-conjugate beta-lyase: BEN71_16660.
Step 9: L-Homocysteine => L-Methionine. 5-Methyltetrahydrofolate + L-Homocysteine <=> Tetrahydrofolate + L-Methionine (R00946, EC 2.1.1.13). Catalysed by 5-methyltetrahydrofolate--homocysteine methyltransferase: BEN71_14715. Alternatively: 5-Methyltetrahydropteroyltri-L-glutamate + L-Homocysteine <=> Tetrahydropteroyltri-L-glutamate + L-Methionine (R04405, EC 2.1.1.14). Catalysed by 5-methyltetrahydropteroyltriglutamate--homocysteine methyltransferase: BEN71_09865.

[Reaction sequence 3 (genes listed for only part of it)]
Step 1: L-Methionine => S-Adenosyl-L-methionine. Orthophosphate + Diphosphate + S-Adenosyl-L-methionine <=> ATP + L-Methionine + H2O (R00177, EC 2.5.1.6). Catalysed by S-adenosylmethionine synthetase: BEN71_11980.
Step 2: S-Adenosyl-L-methionine => S-Adenosyl-L-homocysteine. S-Adenosyl-L-methionine + DNA cytosine <=> S-Adenosyl-L-homocysteine + 5-Methylcytosine in DNA (R04858, EC 2.1.1.37). Catalysed by DNA (cytosine-5)-methyltransferase 1: BEN71_01190, BEN71_17960.
Step 3: S-Adenosyl-L-homocysteine => L-Homocysteine. S-Adenosyl-L-homocysteine + H2O <=> Adenosine + L-Homocysteine (R00192, EC 3.13.2.1). Catalysed by adenosylhomocysteinase: BEN71_06140.
Step 4: L-Serine + L-Homocysteine => L-Cystathionine. Reaction R01290. No gene is listed for this step.

[Further reactions]
5'-Methylthioadenosine => 5-Methylthio-D-ribose. 5'-Methylthioadenosine + H2O <=> Adenine + 5-Methylthio-D-ribose (R01401, EC 3.2.2.9). Catalysed by adenosylhomocysteine nucleosidase: BEN71_18695.
5'-Methylthioadenosine => S-Methyl-5-thio-D-ribose 1-phosphate. 5'-Methylthioadenosine + Orthophosphate <=> Adenine + S-Methyl-5-thio-D-ribose 1-phosphate (R01402, EC 2.4.2.28). Catalysed by purine-nucleoside/S-methyl-5'-thioadenosine phosphorylase / adenosine deaminase: pgeF (BEN71_05320).
4-Methylthio-2-oxobutanoic acid => L-Methionine. 4-Methylthio-2-oxobutanoic acid + L-Glutamate <=> L-Methionine + 2-Oxoglutarate (R07396, EC 2.6.1.57). Catalysed by aromatic-amino-acid transaminase: BEN71_09765.
S-Adenosyl-L-homocysteine => S-Ribosyl-L-homocysteine. S-Adenosyl-L-homocysteine + H2O <=> S-Ribosyl-L-homocysteine + Adenine (R00194, EC 3.2.2.9). Catalysed by adenosylhomocysteine nucleosidase: BEN71_18695.
Methanethiol => L-Methionine. O-Acetyl-L-homoserine + Methanethiol <=> L-Methionine + Acetate (R00651, EC 2.5.1.49). Catalysed by O-acetylhomoserine (thiol)-lyase: BEN71_17525.
L-Homoserine => O-Acetyl-L-homoserine. Acetyl-CoA + L-Homoserine <=> CoA + O-Acetyl-L-homoserine (R01776, EC 2.3.1.31). Catalysed by homoserine O-acetyltransferase/O-succinyltransferase: BEN71_03420.
O-Acetyl-L-homoserine => L-Homocysteine. O-Acetyl-L-homoserine + Hydrogen sulfide <=> L-Homocysteine + Acetate (R01287, EC 2.5.1.49). Catalysed by O-acetylhomoserine (thiol)-lyase: BEN71_17525.
O-Acetyl-L-homoserine => L-Homocysteine. O-Acetyl-L-homoserine + Thiosulfate + Thioredoxin + H+ <=> L-Homocysteine + Sulfite + Thioredoxin disulfide + Acetate (R02026). Catalysed by O-acetylhomoserine (thiol)-lyase: BEN71_17525.
2-Oxobutanoate <=> (S)-2-Aminobutanoate. (S)-2-Aminobutanoate + 2-Oxoglutarate <=> 2-Oxobutanoate + L-Glutamate (R10991, EC 2.6.1.42). Catalysed by branched-chain amino acid aminotransferase: BEN71_03860.
(S)-2-Aminobutanoate => gamma-L-Glutamyl-L-2-aminobutyrate. ATP + L-Glutamate + (S)-2-Aminobutanoate <=> ADP + Orthophosphate + gamma-L-Glutamyl-L-2-aminobutyrate (R10993, EC 6.3.2.2). Catalysed by glutamate---cysteine ligase: BEN71_01225.
O-Succinyl-L-homoserine => L-Homocysteine. O-Succinyl-L-homoserine + Hydrogen sulfide <=> L-Homocysteine + Succinate (R01288, EC 2.5.1.-). Catalysed by O-succinylhomoserine sulfhydrylase: BEN71_11765.
L-Cysteine <=> Pyruvate. L-Cysteine + H2O <=> Hydrogen sulfide + Pyruvate + Ammonia (R00782, EC 4.4.1.13). Catalysed by cysteine-S-conjugate beta-lyase: BEN71_16660.
3-Sulfino-L-alanine => 3-Sulfinylpyruvate. 3-Sulfino-L-alanine + 2-Oxoglutarate <=> 3-Sulfinylpyruvate + L-Glutamate (R02619, EC 2.6.1.1). Catalysed by aspartate aminotransferase: BEN71_12575.
Mercaptopyruvate => Pyruvate. Mercaptopyruvate + Thioredoxin <=> Hydrogen sulfide + Pyruvate + Thioredoxin disulfide (R03105, EC 2.8.1.2). Catalysed by thiosulfate/3-mercaptopyruvate sulfurtransferase: BEN71_01135.
L-Cysteine <=> Mercaptopyruvate. L-Cysteine + 2-Oxoglutarate <=> Mercaptopyruvate + Glutamate (R00896, EC 2.6.1.1). Catalysed by aspartate aminotransferase: BEN71_12575.
L-Cysteate <=> 3-Sulfopyruvate. L-Cysteate + 2-Oxoglutarate <=> 3-Sulfopyruvate + L-Glutamate (R02433, EC 2.6.1.1). Catalysed by aspartate aminotransferase: BEN71_12575.
L-Cysteate => HSO3- + Pyruvate. L-Cysteate + H2O <=> Pyruvate + HSO3- + Ammonia (R07634, EC 4.4.1.25). Catalysed by L-cysteate sulfo-lyase: BEN71_14650.
L-Cystine => Thiocysteine. L-Cystine + H2O <=> Pyruvate + Ammonia + Thiocysteine (R02408, EC 4.4.1.13). Catalysed by cysteine-S-conjugate beta-lyase: BEN71_16660.
O-Phospho-L-serine <=> 3-Phosphonooxypyruvate. O-Phospho-L-serine + 2-Oxoglutarate <=> 3-Phosphonooxypyruvate + L-Glutamate (R04173, EC 2.6.1.52). Catalysed by phosphoserine aminotransferase: BEN71_07905.
3-Phosphonooxypyruvate <=> 3-Phospho-D-glycerate. 3-Phospho-D-glycerate + NAD+ <=> 3-Phosphonooxypyruvate + NADH + H+ (R01513, EC 1.1.1.95). Catalysed by D-3-phosphoglycerate dehydrogenase / 2-oxoglutarate reductase: BEN71_17115.
O-Phospho-L-serine => L-Cysteine. O-Phospho-L-serine + Hydrogen sulfide <=> L-Cysteine + Orthophosphate (R07274, EC 2.5.1.47). Catalysed by cysteine synthase: cysK.
O-Acetyl-L-serine => S-Sulfo-L-cysteine. O-Acetyl-L-serine + Thiosulfate <=> S-Sulfo-L-cysteine + Acetate (R03132, EC 2.5.1.144). Catalysed by S-sulfo-L-cysteine synthase (O-acetyl-L-serine-dependent): cysM (BEN71_16020).
(2R)-3-Sulfolactate <=> 3-Sulfopyruvate. (2R)-3-Sulfolactate + NAD+ <=> 3-Sulfopyruvate + NADH + H+ (R07136, EC 1.1.1.37). Catalysed by malate dehydrogenase: BEN71_03230.
D-Cysteate + H2O <=> Pyruvate + HSO3- + Ammonia (R13759). Catalysed by L-cysteate sulfo-lyase: BEN71_14650.

[Compounds on the reference map, across all species]
S-Adenosyl-L-methionine; S-Adenosyl-L-homocysteine; Pyruvate; L-Alanine; L-Aspartate; Glutathione; Sulfate; L-Serine; L-Methionine; Sulfite; L-Cysteine; 2-Oxobutanoate; L-Homocysteine; 5'-Methylthioadenosine; 3-Phospho-D-glycerate; L-Homoserine; Hydrogen sulfide; Methanethiol; L-Aspartate 4-semialdehyde; L-Cystine; L-Cysteate; 3-Sulfino-L-alanine; D-Cysteine; Mercaptopyruvate; O-Acetyl-L-serine; O-Phospho-L-serine; O-Acetyl-L-homoserine; O-Phospho-L-homoserine; O-Succinyl-L-homoserine; S-Adenosylmethioninamine; 4-Methylthio-2-oxobutanoic acid; 1-Aminocyclopropane-1-carboxylate; L-Homocystine; Thiocysteine; Dehydroalanine; L-Cystathionine; (S)-2-Aminobutanoate; L-Methionine S-oxide; 4-Phospho-L-aspartate; 5-Methylthio-D-ribose; N-Formylmethionine; 3-Phosphonooxypyruvate; S-Inosyl-L-homocysteine; S-Ribosyl-L-homocysteine; S-Methyl-5-thio-D-ribose 1-phosphate; S-Methyl-5-thio-D-ribulose 1-phosphate; Nicotianamine; Aminoacyl-L-methionine; S-Glutathionyl-L-cysteine; 3-Sulfinylpyruvate; 3-Sulfopyruvate; 3-Mercaptolactate; S-Sulfo-L-cysteine; Ethylene; 3-(Methylthio)propanoate; Sulfur dioxide; 1-Deoxy-D-xylulose 5-phosphate; HSO3-; (S)-3-Sulfolactate; (2R)-3-Sulfolactate; 1,2-Dihydroxy-5-(methylthio)pent-1-en-3-one; 2,3-Diketo-5-methylthiopentyl-1-phosphate; 2-Hydroxy-3-keto-5-methylthiopentenyl-1-phosphate; N-Acyl-L-homoserine lactone; 5'-S-Methyl-5'-thioinosine; gamma-L-Glutamyl-L-2-aminobutyrate; Ophthalmate; S-Methyl-1-thio-D-xylulose 5-phosphate

This pathway is Cysteine and methionine metabolism - Acinetobacter wuhouensis.
KEGG pathway awu00270
Class: Metabolism > Amino acid metabolism

Cysteine and methionine are sulfur-containing amino acids. Cysteine is synthesized from serine through different pathways in different organism groups. In bacteria and plants, cysteine is converted from serine (via acetylserine) by transfer of hydrogen sulfide. In animals, methionine-derived homocysteine is used as sulfur source and its condensation product with serine (cystathionine) is converted to cysteine. Cysteine is metabolized to pyruvate in multiple routes. Methionine is an essential amino acid, which animals cannot synthesize. In bacteria and plants, methionine is synthesized from aspartate. S-Adenosylmethionine (SAM), synthesized from methionine and ATP, is a methyl group donor in many important transfer reactions including DNA methylation for regulation of gene expression. SAM may also be used to regenerate methionine in the methionine salvage pathway.

[Modules complete in this genome]
Cysteine biosynthesis, serine => cysteine (M00021)

[Related pathways]
Glycolysis / Gluconeogenesis; Alanine, aspartate and glutamate metabolism; Glycine, serine and threonine metabolism; Valine, leucine and isoleucine biosynthesis; Taurine and hypotaurine metabolism; Glutathione metabolism; Pyruvate metabolism; Propanoate metabolism; Pantothenate and CoA biosynthesis; Terpenoid backbone biosynthesis; Sulfur metabolism
